Clade-specific metabolism > Brassicaceae > glucosinolate biosynthesis > aliphatic core structure > glutathione S-transferase
Arabidopsis thaliana, MapMan bin assignment (PLAZA 5.0)

Identifier: 30.1.1.5.3
Parent bin: Clade-specific metabolism > Brassicaceae > glucosinolate biosynthesis > aliphatic core structure

Genes assigned to this bin (1):
- GSTU20 (glutathione S-transferase TAU 20)
